Biotin biosynthesis in Mammaliicoccus sciuri FDAARGOS 285

Genome GCF_002209165.2 (Bacilli); 5 of 8 orthologous groups present.

- UbiE, Ubiquinone/menaquinone biosynthesis C-methylase UbiE/MenG (COG2226): CEP64_RS14325 (WP_088592117.1, 251 aa), CEP64_RS14745 (WP_088592146.1, 259 aa), CEP64_RS19350 (WP_048539679.1, 238 aa), CEP64_RS20015 (WP_048539778.1, 234 aa)
- CypX, Cytochrome P450 (COG2124; EC 1.14.14.46): CEP64_RS21495 (WP_048542496.1, 429 aa)
  a C2-C8-saturated long-chain fatty acyl-[ACP] + 2 reduced [flavodoxin] + 3 O2 = 6-carboxyhexanoyl-[ACP] + a fatty aldehyde + 2 oxidized [flavodoxin] + 3 H2O + 3 H(+)
- BioF, 7-keto-8-aminopelargonate synthetase (COG0156; EC 2.3.1.47): CEP64_RS25565 (WP_078355013.1, 395 aa)
  6-carboxyhexanoyl-[ACP] + L-alanine + H(+) = (8S)-8-amino-7-oxononanoate + holo-[ACP] + CO2
- BioB, Biotin synthase (COG0502; EC 2.8.1.6): CEP64_RS14485 (WP_078355259.1, 320 aa)
  (4R,5S)-dethiobiotin + (sulfur carrier)-SH + 2 reduced [2Fe-2S]-[ferredoxin] + 2 S-adenosyl-L-methionine = (sulfur carrier)-H + biotin + 2 5'-deoxyadenosine + 2 L-methionine + 2 oxidized [2Fe-2S]-[ferredoxin]
- BirA2, Biotin-protein ligase (COG0340; EC 6.3.4.15): CEP64_RS20095 (WP_078355806.1, 322 aa)
  biotin + L-lysyl-[protein] + ATP = N(6)-biotinyl-L-lysyl-[protein] + AMP + diphosphate + H(+)
Not found in this genome: BioW (COG1424), BioA (COG0161), BioD (COG0132)
